Valine, leucine, and isoleucine metabolism in Chroogloeocystis siderophila 5 2 s c 1
Subsystem of EMBL GEMs Chroogloeocystis siderophila 5 2 s c 1, a genome-scale metabolic model of Chroogloeocystis siderophila 5 2 s c 1. It holds 19 reactions and 13 genes.
The model file names no subsystems; reactions are grouped by the subsystem or pathway that their identifiers have in BiGG, VMH, KEGG or MetaCyc, so a group may be only a fragment of its pathway.

reaction | equation | compartment | EC | gene rule | PMID
3-hydroxyisobutyryl-CoA hydrolase | H2O + (S)-3-Hydroxyisobutyryl-CoA -> CoA + H+ + 3-Hydroxy-2-methylpropanoate | cytosol | 3.1.2.4 | - | -
3-hydroxyisobutyrate dehydrogenase | NAD+ + 3-Hydroxy-2-methylpropanoate -> H+ + NADH + (S)-Methylmalonate semialdehyde | cytosol | 1.1.1.35 | - | -
Acyl CoA dehydrogenase  isobutyryl CoA | O2 + 2 Isobutyryl-CoA -> 2 H2O + 2 2-Methylprop-2-enoyl-CoA | cytosol | 1.3.99.2 | WP_084544282.1 | -
Dihydroxy-acid dehydratase (2,3-dihydroxy-3-methylbutanoate) | (R)-2,3-Dihydroxy-3-methylbutanoate -> 3-Methyl-2-oxobutanoate + H2O | cytosol | 4.2.1.9 | WP_073550626.1 or WP_073551243.1 | -
2-isopropylmalate synthase | 3-Methyl-2-oxobutanoate + Acetyl-CoA + H2O -> 3-Carboxy-3-hydroxy-4-methylpentanoate + CoA + H+ | cytosol | 2.3.3.13 | WP_073547629.1 or WP_073551094.1 | -
2-isopropylmalate hydratase | 2-Isopropylmaleate + H2O <-> 3-Carboxy-3-hydroxy-4-methylpentanoate | cytosol | 4.2.1.33 | - | -
Valine transaminase | 2-Oxoglutarate + L-Valine <-> 3-Methyl-2-oxobutanoate + L-Glutamate | cytosol | 2.6.1.6 | WP_073548631.1 | -
Valine-pyruvate aminotransferase | 3-Methyl-2-oxobutanoate + L-Alanine -> Pyruvate + L-Valine | cytosol | 2.6.1.66 | WP_073549332.1 | -
2-aceto-2-hydroxybutanoate synthase | 2-Oxobutanoate + H+ + Pyruvate -> (S)-2-Aceto-2-hydroxybutanoate + CO2 | cytosol | 2.2.1.6 | WP_073547744.1 and WP_073549144.1 and WP_073551528.1 | -
Ketol-acid reductoisomerase (2-Acetolactate) | (S)-2-Aceto-2-hydroxybutanoate + H+ + NADPH <-> (R)-2,3-Dihydroxy-3-methylpentanoate + NADP+ | cytosol | 1.1.1.86 | WP_073551027.1 | -
Dihydroxy-acid dehydratase (2,3-dihydroxy-3-methylpentanoate) | (R)-2,3-Dihydroxy-3-methylpentanoate -> (S)-3-Methyl-2-oxopentanoate + H2O | cytosol | 4.2.1.9 | WP_073550626.1 or WP_073551243.1 | -
Isoleucine transaminase | 2-Oxoglutarate + L-Isoleucine <-> (S)-3-Methyl-2-oxopentanoate + L-Glutamate | cytosol | 2.6.1.42 | WP_073548631.1 | -
Leucine transaminase | 2-Oxoglutarate + L-Leucine <-> 4-Methyl-2-oxopentanoate + L-Glutamate | cytosol | 2.6.1.67 | WP_073548631.1 | -
Acetolactate synthase | H+ + 2 Pyruvate -> (S)-2-Acetolactate + CO2 | cytosol | 2.2.1.6 | WP_073547744.1 and WP_073549144.1 and WP_073551528.1 | -
Ketol-acid reductoisomerase (2,3-dihydroxy-3-methylbutanoate) | (R)-2,3-Dihydroxy-3-methylbutanoate + NADP+ <-> (S)-2-Acetolactate + H+ + NADPH | cytosol | 1.1.1.86 | WP_073551027.1 | -
3-isopropylmalate dehydrogenase | 3-Carboxy-2-hydroxy-4-methylpentanoate + NAD+ -> 3-Carboxy-4-methyl-2-oxopentanoate + H+ + NADH | cytosol | 1.1.1.85 | WP_073548525.1 | -
2-Oxo-4-methyl-3-carboxypentanoate decarboxylation | 3-Carboxy-4-methyl-2-oxopentanoate + H+ -> 4-Methyl-2-oxopentanoate + CO2 | cytosol | 1.1.1.85 | none (spontaneous) | -
3-isopropylmalate dehydratase | 3-Carboxy-2-hydroxy-4-methylpentanoate <-> 2-Isopropylmaleate + H2O | cytosol | 4.2.1.33 | - | -
L-threonine deaminase | L-Threonine -> 2-Oxobutanoate + Ammonium | cytosol | 4.3.1.19 | WP_073551547.1 | -